DTTP biosynthesis in Actinoplanes campanulatus

Class: Pyrimidine metabolism. Proteins placed by automatic annotation (unreviewed entries).

Member: thymidylate synthase (EC 2.1.1.45). Genes: thyA (FHR83_000569, A0A7W5FC75)
  dUMP + (6R)-5,10-methylene-5,6,7,8-tetrahydrofolate = 7,8-dihydrofolate + dTMP [RHEA:12104]
Member: thymidylate synthase (FAD) (EC 2.1.1.148). Genes: thyX (FHR83_007075, A0A7W5FI69)
  dUMP + (6R)-5,10-methylene-5,6,7,8-tetrahydrofolate + NADPH + H(+) = dTMP + (6S)-5,6,7,8-tetrahydrofolate + NADP(+) [RHEA:29043]
